A KEGG organism pathway
Organism: Georgenia yuyongxinii (Prokaryotes > Bacteria > Actinomycetota > Georgenia)
Genes are placed on KEGG's reference pathway by orthology. The organism may not use every step.

Reactions:
* Maleic acid <=> Fumarate (R01087, EC 5.2.1.1). Catalysed by maleate isomerase: FE374_01070, FE374_14840.
* Nicotinate D-ribonucleotide <=> Deamino-NAD+. ATP + Nicotinate D-ribonucleotide <=> Diphosphate + Deamino-NAD+ (R03005, EC 2.7.7.18). Catalysed by nicotinate-nucleotide adenylyltransferase: FE374_11825.
* Deamino-NAD+ => NAD+. ATP + Deamino-NAD+ + L-Glutamine + H2O <=> AMP + Diphosphate + NAD+ + L-Glutamate (R00257, EC 6.3.5.1). Catalysed by NAD+ synthase (glutamine-hydrolysing): FE374_09560.
* Succinate semialdehyde => Succinate. Succinate semialdehyde + NAD+ + H2O <=> Succinate + NADH + H+ (R00713, EC 1.2.1.16). Catalysed by succinate-semialdehyde dehydrogenase / glutarate-semialdehyde dehydrogenase: FE374_03845, FE374_10700.
* Succinate semialdehyde => Succinate. Succinate semialdehyde + NADP+ + H2O <=> Succinate + NADPH + H+ (R00714, EC 1.2.1.16, 1.2.1.79). Catalysed by succinate-semialdehyde dehydrogenase / glutarate-semialdehyde dehydrogenase: FE374_03845, FE374_10700.
* Nicotinate D-ribonucleotide <=> Nicotinate. Nicotinate D-ribonucleotide + Diphosphate + ADP + Orthophosphate <=> Nicotinate + 5-Phospho-alpha-D-ribose 1-diphosphate + ATP + H2O + H+ (R01724, EC 6.3.4.21). Catalysed by nicotinate phosphoribosyltransferase: FE374_05385.
* Nicotinate D-ribonucleotide => Nicotinate D-ribonucleoside. Nicotinate D-ribonucleotide + H2O <=> Nicotinate D-ribonucleoside + Orthophosphate (R03346, EC 3.1.3.5). Catalysed by 5'-nucleotidase: FE374_16960; 5'-nucleotidase: FE374_17245; 5'/3'-nucleotidase: FE374_16870.
* Nicotinate D-ribonucleoside <=> Nicotinate. Nicotinate D-ribonucleoside + Orthophosphate <=> Nicotinate + alpha-D-Ribose 1-phosphate + H+ (R02295, EC 2.4.2.1). Catalysed by purine-nucleoside phosphorylase: FE374_04945, FE374_06315; purine-nucleoside phosphorylase: deoD (FE374_10135).
* Deamino-NAD+ => Nicotinate D-ribonucleotide. Deamino-NAD+ + H2O <=> AMP + Nicotinate D-ribonucleotide (R03004, EC 3.6.1.22). Catalysed by NAD+ diphosphatase: nudC (FE374_13190).
* Nicotinamide => Nicotinate. Nicotinamide + H2O <=> Nicotinate + Ammonia (R01268, EC 3.5.1.19). Catalysed by nicotinamidase/pyrazinamidase: FE374_03905.
* NAD+ => Nicotinamide D-ribonucleotide. NAD+ + H2O <=> AMP + Nicotinamide D-ribonucleotide (R00103, EC 3.6.1.22). Catalysed by NAD+ diphosphatase: nudC.
* Nicotinamide D-ribonucleotide <=> NAD+. ATP + Nicotinamide D-ribonucleotide <=> Diphosphate + NAD+ (R00137, EC 2.7.7.18). Catalysed by nicotinate-nucleotide adenylyltransferase: FE374_11825.
* NAD+ => NADP+. ATP + NAD+ <=> ADP + NADP+ (R00104, EC 2.7.1.23). Catalysed by NAD+ kinase: FE374_06920.
* NAD+ <=> NADP+. NADPH + NAD+ + H+ <=> NADP+ + NADH + H+ (R13176, EC 7.1.1.1). Catalysed by proton-translocating NAD(P)+ transhydrogenase subunit alpha: FE374_08055; proton-translocating NAD(P)+ transhydrogenase subunit beta: pntB (FE374_08060).
* Nicotinamide D-ribonucleotide => Nicotinate D-ribonucleotide. Nicotinamide D-ribonucleotide + H2O <=> Nicotinate D-ribonucleotide + Ammonia (R02322, EC 3.5.1.42). Catalysed by nicotinamide-nucleotide amidase: FE374_06350.
* Nicotinamide D-ribonucleotide => Nicotinamide-beta-riboside. Nicotinamide D-ribonucleotide + H2O <=> Nicotinamide-beta-riboside + Orthophosphate (R02323, EC 3.1.3.5). Catalysed by 5'-nucleotidase: FE374_16960; 5'-nucleotidase: FE374_17245; 5'/3'-nucleotidase: FE374_16870.
* Nicotinamide-beta-riboside <=> Nicotinamide. Nicotinamide-beta-riboside + Orthophosphate <=> Nicotinamide + alpha-D-Ribose 1-phosphate (R02294, EC 2.4.2.1). Catalysed by purine-nucleoside phosphorylase: FE374_04945, FE374_06315; purine-nucleoside phosphorylase: deoD.

The pathway described above: Nicotinate and nicotinamide metabolism - Georgenia yuyongxinii
KEGG pathway gyu00760
Class: Metabolism > Metabolism of cofactors and vitamins
